5-methoxycarbonylmethyl-2-thiouridine-tRNA biosynthesis in Corethrella appendiculata

Class: tRNA modification. Proteins placed by automatic annotation (unreviewed entries).

Member: tRNA carboxymethyluridine synthase (EC 2.3.1.311). Genes: U5EUD3
  uridine(34) in tRNA + acetyl-CoA + S-adenosyl-L-methionine + H2O = 5-(carboxymethyl)uridine(34) in tRNA + 5'-deoxyadenosine + L-methionine + CoA + 2 H(+) [RHEA:61020]
Other members. Genes: U5EE10, U5ESZ0, U5EX87
